Organism: Senegalimassilia anaerobia. Proteins placed by automatic annotation (unreviewed entries).

Other members. Genes: lspA (C1880_06890, A0A369LB56)

Pathway: lipoprotein biosynthesis (signal peptide cleavage) (protein modification) in Senegalimassilia anaerobia.
